Serine biosynthesis in Yersinia pestis CO92

Genome GCF_000009065.1 (Gammaproteobacteria); 4 of 4 orthologous groups present.

- SerA, Phosphoglycerate dehydrogenase (COG0111; EC 1.1.1.95): YPO_RS05510 (WP_002209956.1, 413 aa), YPO_RS07425 (WP_002208809.1, 321 aa), YPO_RS14810 (WP_002209725.1, 375 aa)
  (2R)-3-phosphoglycerate + NAD(+) = 3-phosphooxypyruvate + NADH + H(+)
- SerC, Phosphoserine aminotransferase (COG1932; EC 2.6.1.52): YPO_RS07935 (WP_002211326.1, 361 aa)
  (1) O-phospho-L-serine + 2-oxoglutarate = 3-phosphooxypyruvate + L-glutamate. (2) 4-(phosphooxy)-L-threonine + 2-oxoglutarate = (R)-3-hydroxy-2-oxo-4-phosphooxybutanoate + L-glutamate
- SerB, Phosphoserine phosphatase (COG0560; EC 3.1.3.3): YPO_RS03205 (WP_002209219.1, 326 aa), YPO_RS07555 (WP_002215448.1, 216 aa), YPO_RS15585 (WP_002211564.1, 231 aa)
  (1) O-phospho-L-serine + H2O = L-serine + phosphate. (2) O-phospho-D-serine + H2O = D-serine + phosphate
- GlyA, Glycine/serine hydroxymethyltransferase (COG0112; EC 2.1.2.1): YPO_RS15505 (WP_002211552.1, 417 aa)
  (6R)-5,10-methylene-5,6,7,8-tetrahydrofolate + glycine + H2O = (6S)-5,6,7,8-tetrahydrofolate + L-serine
